Organism: Bibersteinia trehalosi USDA-ARS-USMARC-192, genome GCF_000347595.1 (Gammaproteobacteria); 12 of 21 orthologous groups of one pathway present.

- SUI1, Translation initiation factor 1 (eIF-1/SUI1) (COG0023): WQG_RS05650 (WP_015432538.1, 103 aa)
- TufA, Translation elongation factor EF-Tu, a GTPase (COG0050): WQG_RS01350 (WP_015431789.1, 395 aa)
- Pth, Peptidyl-tRNA hydrolase (COG0193; EC 3.1.1.29): WQG_RS03725 (WP_015432160.1, 194 aa)
  an N-acyl-L-alpha-aminoacyl-tRNA + H2O = an N-acyl-L-amino acid + a tRNA + H(+)
- PrfA, Protein chain release factor RF1 (COG0216): WQG_RS08140 (WP_015433047.1, 360 aa)
- Efp, Translation elongation factor P (EF-P)/translation initiation factor 5A (eIF-5A) (COG0231): WQG_RS06740 (WP_015432760.1, 188 aa)
- Tsf, Translation elongation factor EF-Ts (COG0264): WQG_RS05935 (WP_015432601.1, 283 aa)
- InfC, Translation initiation factor IF-3 (COG0290): WQG_RS07760 (WP_081601340.1, 180 aa)
- FusA, Translation elongation factor EF-G, a GTPase (COG0480): WQG_RS01855 (WP_015431790.1, 700 aa)
- InfB, Translation initiation factor IF-2, a GTPase (COG0532): WQG_RS06115 (WP_155800264.1, 834 aa)
- PrfB, Protein chain release factor PrfB (COG1186): WQG_RS06930 (WP_155800248.1, 365 aa)
- SelB, Selenocysteine-specific translation elongation factor SelB (COG3276): WQG_RS00750 (WP_015431586.1, 615 aa)
- PrfC, Peptide chain release factor RF-3 (COG4108): WQG_RS01845 (WP_015431788.1, 526 aa)
Not found in this genome: InfA (COG0361), SUI2 (COG1093), GCD2 (COG1184), eRF1 (COG1503), GCD7 (COG1601), TIF6 (COG1976), EFB1 (COG2092), TEF1 (COG5256), GCD11 (COG5257)

Pathway or system: Translation factors.
